A KEGG organism pathway
Organism: Blautia wexlerae (Prokaryotes > Bacteria > Clostridia > Blautia)
Projected from a reference pathway through KEGG orthologs, so not all of it need apply to this organism.

Genes:
  NQ550_00405: DNA polymerase III subunit alpha [K02337; EC 2.7.7.7]
  NQ550_04930: PolC-type DNA polymerase III [K03763; EC 2.7.7.7]
  dnaX (NQ550_01640): DNA polymerase III subunit gamma/tau [K02343; EC 2.7.7.7]
  holB (NQ550_00095): DNA polymerase III subunit delta' [K02341; EC 2.7.7.7]
  holA (NQ550_02640): DNA polymerase III subunit delta [K02340; EC 2.7.7.7]
  dnaN (NQ550_00010): DNA polymerase III subunit beta [K02338; EC 2.7.7.7]
  dnaB (NQ550_04405): replicative DNA helicase [K02314; EC 5.6.2.3]
  dnaG (NQ550_06330): DNA primase [K02316; EC 2.7.7.101]
  NQ550_04385: single-stranded DNA-binding protein [K03111]
  NQ550_13585: ribonuclease HII [K03470; EC 3.1.26.4]
  polA (NQ550_07480): DNA polymerase I [K02335; EC 2.7.7.7]
  ligA (NQ550_03900): NAD-dependent DNA ligase LigA [K01972; EC 6.5.1.2]
  ligA (NQ550_11280): NAD-dependent DNA ligase LigA [K01972; EC 6.5.1.2]

Name of this pathway: DNA replication - Blautia wexlerae
KEGG pathway bwx03030
Class: Genetic Information Processing > Replication and repair

A complex network of interacting proteins and enzymes is required for DNA replication. Generally, DNA replication follows a multistep enzymatic pathway. At the DNA replication fork, a DNA helicase (DnaB or MCM complex) precedes the DNA synthetic machinery and unwinds the duplex parental DNA in cooperation with the SSB or RPA. On the leading strand, replication occurs continuously in a 5 to 3 direction, whereas on the lagging strand, DNA replication occurs discontinuously by synthesis and joining of short Okazaki fragments. In prokaryotes, the leading strand replication apparatus consists of a DNA polymerase (pol III core), a sliding clamp (beta), and a clamp loader (gamma delta complex). The DNA primase (DnaG) is needed to form RNA primers. Normally, during replication of the lagging-strand DNA template, an RNA primer is removed either by an RNase H or by the 5 to 3 exonuclease activity of DNA pol I, and the DNA ligase joins the Okazaki fragments. In eukaryotes, three DNA polymerases (alpha, delta, and epsilon) have been identified. DNA primase forms a permanent complex with DNA polymerase alpha. PCNA and RFC function as a clamp and a clamp loader. FEN 1 and RNase H1 remove the RNA from the Okazaki fragments and DNA ligase I joins the DNA.
